N(7)-methylguanine-tRNA biosynthesis in Streptomyces chartreusis

Class: tRNA modification. Proteins placed by automatic annotation (unreviewed entries).

Member: tRNA (guanine(46)-N(7))-methyltransferase (EC 2.1.1.33). Genes: trmB (HUT05_25840, A0A7H8TBY5)
  guanosine(46) in tRNA + S-adenosyl-L-methionine = N(7)-methylguanosine(46) in tRNA + S-adenosyl-L-homocysteine [RHEA:42708]
